Organism: Salinibacillus xinjiangensis. Proteins placed by automatic annotation (unreviewed entries).

Sub-pathway: acetyl-CoA from acetate
Step 1 of 2: acetate kinase (EC 2.7.2.1). Genes: ackA (GH754_15580, A0A6G1X9Y0)
  acetate + ATP = acetyl phosphate + ADP [RHEA:11352]

Pathway: acetyl-CoA biosynthesis (metabolic intermediate biosynthesis) in Salinibacillus xinjiangensis.
